Protoheme biosynthesis in Azoarcus indigens

Class: Porphyrin-containing compound metabolism. Proteins placed by automatic annotation (unreviewed entries).

Sub-pathway: protoheme from protoporphyrin-IX
Step 1 of 1: protoporphyrin ferrochelatase (EC 4.98.1.1); coproporphyrin ferrochelatase (EC 4.99.1.9). Genes: hemH (C7389_101442, A0A4R6EFK1)
  heme b + 2 H(+) = protoporphyrin IX + Fe(2+) [RHEA:22584]
  Fe-coproporphyrin III + 2 H(+) = coproporphyrin III + Fe(2+) [RHEA:49572]

Not placed at a step:
Other members. Genes: C7389_1092 (A0A4R6DYC6)
